Pathway: Aminobenzoate degradation - Yersinia hibernica CFS1934
KEGG pathway yhi00627
Organism: Yersinia hibernica CFS1934 (Prokaryotes > Bacteria > Enterobacteria > Yersinia)
Derived from the reference map by orthology, which does not show that the pathway is active here.
Class: Metabolism > Xenobiotics biodegradation and metabolism

Reactions
Benzoyl phosphate => Benzoate. Benzoyl phosphate + H2O <=> Benzoate + Orthophosphate (R01421, EC 3.6.1.7). Catalysed by acylphosphatase: D5F51_06310.
Phenol => 4-Hydroxybenzoate. 4-Hydroxybenzoate <=> Phenol + CO2 (R01238, EC 4.1.1.61). Catalysed by flavin prenyltransferase: D5F51_05090.
Benzamide => Benzoate. Benzamide + H2O <=> Benzoate + Ammonia (R05590, EC 3.5.1.4). Catalysed by amidase: D5F51_14860.
